Pentose phosphate pathway in Penicillium decumbens

Class: Carbohydrate degradation. Proteins placed by automatic annotation (unreviewed entries).

Sub-pathway: D-ribose 5-phosphate from D-ribulose 5-phosphate (non-oxidative stage)
Step 1 of 1: ribose-5-phosphate isomerase (EC 5.3.1.6). Genes: PENDEC_c004G00113 (A0A1V6PI94)
  aldehydo-D-ribose 5-phosphate = D-ribulose 5-phosphate [RHEA:14657]

Sub-pathway: D-glyceraldehyde 3-phosphate and beta-D-fructose 6-phosphate from D-ribose 5-phosphate and D-xylulose 5-phosphate (non-oxidative stage)
Step 2 of 3: transaldolase (EC 2.2.1.2). Genes: PENDEC_c011G05218 (A0A1V6PC14)
  D-sedoheptulose 7-phosphate + D-glyceraldehyde 3-phosphate = D-erythrose 4-phosphate + beta-D-fructose 6-phosphate [RHEA:17053]

Sub-pathway: D-ribulose 5-phosphate from D-glucose 6-phosphate (oxidative stage)
Step 1 of 3: glucose-6-phosphate dehydrogenase (NADP(+)) (EC 1.1.1.49); glucose-6-phosphate dehydrogenase [NAD(P)(+)] (EC 1.1.1.363). Genes: PENDEC_c003G02316 (A0A1V6PJ55)
  D-glucose 6-phosphate + NADP(+) = 6-phospho-D-glucono-1,5-lactone + NADPH + H(+) [RHEA:15841]
Step 3 of 3: phosphogluconate dehydrogenase (NADP(+)-dependent, decarboxylating) (EC 1.1.1.44). Genes: PENDEC_c065G04098 (A0A1V6NNN1), PENDEC_c012G05468 (A0A1V6PAP8), PENDEC_c012G02674 (A0A1V6PC73)
  6-phospho-D-gluconate + NADP(+) = D-ribulose 5-phosphate + CO2 + NADPH [RHEA:10116]

Sub-pathway: D-xylulose 5-phosphate from D-ribulose 5-phosphate (non-oxidative stage)
Step 1 of 1: ribulose-phosphate 3-epimerase (EC 5.1.3.1). Genes: PENDEC_c024G05947 (A0A1V6P093)
  D-ribulose 5-phosphate = D-xylulose 5-phosphate [RHEA:13677]
